Ectoine biosynthesis in Bradyrhizobium cytisi

Class: Amine and polyamine biosynthesis. Proteins placed by automatic annotation (unreviewed entries).

Sub-pathway: L-ectoine from L-aspartate 4-semialdehyde
Step 1 of 3: diaminobutyrate--2-oxoglutarate transaminase (EC 2.6.1.76). Genes: ectB (FXB38_39620, A0A5S4VVB5)
  L-2,4-diaminobutanoate + 2-oxoglutarate = L-aspartate 4-semialdehyde + L-glutamate [RHEA:11160]
